Organism: Isoptericola variabilis 225. Proteins placed by automatic annotation (unreviewed entries).

Sub-pathway: AMP from ADP
Step 1 of 1: adenylate kinase (EC 2.7.4.3). Genes: adk (Isova_0678, F6FWC1)
  AMP + ATP = 2 ADP [RHEA:12973]

Sub-pathway: AMP from adenine
Step 1 of 1: adenine phosphoribosyltransferase (EC 2.4.2.7). Genes: apt (Isova_1649, F6FVH4)
  AMP + diphosphate = 5-phospho-alpha-D-ribose 1-diphosphate + adenine [RHEA:16609]

Pathway: AMP biosynthesis via salvage pathway (purine metabolism) in Isoptericola variabilis 225.
